L-phenylalanine biosynthesis in Sphingomonas parva (ex Maeng et al. 2020)

Class: Amino-acid biosynthesis. Proteins placed by automatic annotation (unreviewed entries).

Sub-pathway: phenylpyruvate from prephenate
Step 1 of 1: prephenate dehydratase (EC 4.2.1.51). Genes: E2493_18790 (A0A4Y8ZQQ7)
  prephenate + H(+) = 3-phenylpyruvate + CO2 + H2O [RHEA:21648]
